One subsystem of EMBL GEMs Leifsonia rubra CMS 76R, a genome-scale metabolic model of Leifsonia rubra CMS 76R: 37 reactions and 1 gene.
The model file names no subsystems; reactions are grouped by the subsystem or pathway that their identifiers have in BiGG, VMH, KEGG or MetaCyc, so a group may be only a fragment of its pathway.

- 2',3'-Cyclic AMP [extracellular space] <-> 2',3'-Cyclic AMP [periplasm]. 23cAMP transport via diffusion (extracellular to periplasm), no gene assigned.
- 2',3'-Cyclic UMP [extracellular space] <-> 2',3'-Cyclic UMP [periplasm]. 23cUMP transport via diffusion (extracellular to periplasm), no gene assigned.
- 3 Hydroxyphenylacetic acid [extracellular space] <-> 3 Hydroxyphenylacetic acid [periplasm]. 3 hydroxyphenylacetic acid transport via diffusion extracellular to periplasm, encoded by WP_021809905.1.
- AMP [extracellular space] <-> AMP [periplasm]. AMP transport via diffusion (extracellular to periplasm), no gene assigned.
- L-Arabinose [extracellular space] <-> L-Arabinose [periplasm]. L-arabinose transport via diffusion (extracellular to periplasm), no gene assigned.
- Butyrate (n-C4:0) [extracellular space] <-> Butyrate (n-C4:0) [periplasm]. Butyrate transport via diffusion (extracellular to periplasm), no gene assigned.
- Cadmium [extracellular space] <-> Cadmium [periplasm]. Cadmium (Cd+2) transport via diffusion (extracellular to periplasm), no gene assigned.
- Cys-Gly [extracellular space] <-> Cys-Gly [periplasm]. L-Cysteinylglycine transport via diffusion (extracellular to periplasm), no gene assigned.
- Choline [extracellular space] <-> Choline [periplasm]. Choline transport via diffusion (extracellular to periplasm), no gene assigned.
- CMP [extracellular space] <-> CMP [periplasm]. CMP transport via diffusion (extracellular to periplasm), no gene assigned.
- Co2+ [extracellular space] <-> Co2+ [periplasm]. Cobalt (Co+2) transport via diffusion (extracellular to periplasm), no gene assigned.
- L-Carnitine [extracellular space] <-> L-Carnitine [periplasm]. L-carnitine transport via diffusion (extracellular to periplasm), no gene assigned.
- DAMP [extracellular space] <-> DAMP [periplasm]. DAMP transport via diffusion (extracellular to periplasm), no gene assigned.
- D Arabinose [extracellular space] <-> D Arabinose [periplasm]. D-arabinose transport via diffusion (extracellular to periplasm), encoded by WP_021809905.1.
- Decanoate (n-C10:0) [extracellular space] <-> Decanoate (n-C10:0) [periplasm]. Decanoate transport via diffusion (extracellular to periplasm), no gene assigned.
- DCMP [extracellular space] <-> DCMP [periplasm]. DCMP transport via diffusion (extracellular to periplasm), no gene assigned.
- DGMP [extracellular space] <-> DGMP [periplasm]. DGMP transport via diffusion (extracellular to periplasm), no gene assigned.
- Deoxyguanosine [extracellular space] <-> Deoxyguanosine [periplasm]. Deoxyguanosine transport via diffusion (extracellular to periplasm), no gene assigned.
- DTMP [extracellular space] <-> DTMP [periplasm]. DTMP transport via diffusion (extracellular to periplasm), no gene assigned.
- Fe2+ [extracellular space] <-> Fe2+ [periplasm]. Iron (II) transport via diffusion (extracellular to periplasm), no gene assigned.
- D-Glucose [extracellular space] <-> D-Glucose [periplasm]. Glucose transport via diffusion (extracellular to periplasm), no gene assigned.
- H2O [extracellular space] <-> H2O [periplasm]. H2O transport via diffusion (extracellular to periplasm), spontaneous (no gene).
- Hg2+ [extracellular space] <-> Hg2+ [periplasm]. Mercury (Hg+2) transport via diffusion (extracellular to periplasm), no gene assigned.
- L-Histidine [extracellular space] <-> L-Histidine [periplasm]. L-histidine transport via diffusion (extracellular to periplasm), no gene assigned.
- IMP [extracellular space] <-> IMP [periplasm]. IMP transport via diffusion (extracellular to periplasm), no gene assigned.
- Melibiose [extracellular space] <-> Melibiose [periplasm]. Melibiose transport via diffusion (extracellular to periplasm), no gene assigned.
- Magnesium [extracellular space] <-> Magnesium [periplasm]. Magnesium (Mg+2) transport via diffusion (extracellular to periplasm), no gene assigned.
- Ammonium [extracellular space] <-> Ammonium [periplasm]. Ammonia transport via diffusion (extracellular to periplasm), spontaneous (no gene).
- Octanoate (n-C8:0) [extracellular space] <-> Octanoate (n-C8:0) [periplasm]. Octanoate transport via diffusion (extracellular to periplasm), no gene assigned.
- L-Prolinylglycine [extracellular space] <-> L-Prolinylglycine [periplasm]. L-Prolinylglycine transport via diffusion (extracellular to periplasm), no gene assigned.
- L-Proline [extracellular space] <-> L-Proline [periplasm]. L-proline transport via diffusion (extracellular to periplasm), no gene assigned.
- Putrescine [extracellular space] <-> Putrescine [periplasm]. Putrescine transport via diffusion (extracellular to periplasm), no gene assigned.
- D-Ribose [extracellular space] <-> D-Ribose [periplasm]. Ribose transport via diffusion (extracellular to periplasm), no gene assigned.
- L-Serine [extracellular space] <-> L-Serine [periplasm]. L-serine transport via diffusion (extracellular to periplasm), no gene assigned.
- Sucrose [extracellular space] <-> Sucrose [periplasm]. Sucrose transport transport via diffusion (extracellular to periplasm), no gene assigned.
- UMP [extracellular space] <-> UMP [periplasm]. UMP transport via diffusion (extracellular to periplasm), no gene assigned.
- Xanthosine 5'-phosphate [extracellular space] <-> Xanthosine 5'-phosphate [periplasm]. XMP transport via diffusion (extracellular to periplasm), no gene assigned.

Subsystem: Transport, Outer Membrane Porin